Steroid hormone biosynthesis in unclassified Bacteroides (metagenomic species pangenome msp_0460)
Subsystem of Gut microbiome atlas model msp_0460, a genome-scale metabolic model of unclassified Bacteroides (metagenomic species pangenome msp_0460). It holds 8 reactions.
The model file names no subsystems; reactions are grouped by the subsystem or pathway that their identifiers have in BiGG, VMH, KEGG or MetaCyc, so a group may be only a fragment of its pathway.

- NADPH + H+ + Cortisone -> NADP + Cortisol in the cytosol. Cortisol:NADP+ 11-oxidoreductase (EC 1.1.1.146), no gene assigned.
- H2O + Dehydroepiandrosterone sulfate -> Sulfate + H+ + DHA in the cytosol. 3beta-Hydroxyandrost-5-en-17-one 3-sulfate sulfohydrolase (EC 3.1.6.2), no gene assigned.
- Sulfate + Cholesterol <-> H2O + Cholesterol sulfate in the cytosol. Cholesterol-sulfate sulfohydrolase (EC 3.1.6.2), no gene assigned.
- Sulfate + Pregnenolone <-> H2O + Pregnenolone sulfate in the cytosol. Pregnenolone-sulfate sulfohydrolase (EC 3.1.6.2), no gene assigned.
- NADP + Corticosterone <-> NADPH + H+ + 11-Dehydrocorticosterone in the cytosol. Corticosterone:NADP+ 11-oxidoreductase (EC 1.1.1.146), no gene assigned.
- H2O + Estrone 3-sulfate -> Sulfate + H+ + Estrone in the cytosol. Estrone 3-sulfate sulfohydrolase (EC 3.1.6.1), no gene assigned.
- NADP + 4-Androsten-11beta-ol-3,17-dione <-> NADPH + H+ + Adrenosterone in the cytosol. 11beta-Hydroxyandrost-4-ene-3,17-dione:NADP+ 11-oxidoreductase (EC 1.1.1.146), no gene assigned.
- NADP + Tetrahydrocorticosterone <-> NADPH + H+ + 5beta-Pregnane-3alpha,21-diol-11,20-dione in the cytosol. Tetrahydrocorticosterone:NADP+ 11-oxidoreductase (EC 1.1.1.146), no gene assigned.